Organism: Alishewanella agri BL06. Proteins placed by automatic annotation (unreviewed entries).

Member: enoyl-CoA hydratase (EC 4.2.1.17); 3-hydroxyacyl-CoA dehydrogenase (EC 1.1.1.35); 3-hydroxybutyryl-CoA epimerase (EC 5.1.2.3). Genes: fadJ (AGRI_00945, I8UEH0)
  a (3S)-3-hydroxyacyl-CoA = a (2E)-enoyl-CoA + H2O [RHEA:16105]
  a (3S)-3-hydroxyacyl-CoA + NAD(+) = a 3-oxoacyl-CoA + NADH + H(+) [RHEA:22432]
  a 4-saturated-(3S)-3-hydroxyacyl-CoA = a (3E)-enoyl-CoA + H2O [RHEA:20724]
  (3S)-3-hydroxybutanoyl-CoA = (3R)-3-hydroxybutanoyl-CoA [RHEA:21760]
Member: enoyl-CoA hydratase (EC 4.2.1.17); 3-hydroxyacyl-CoA dehydrogenase (EC 1.1.1.35); 3-hydroxybutyryl-CoA epimerase (EC 5.1.2.3); Delta(3)-Delta(2)-enoyl-CoA isomerase (EC 5.3.3.8). Genes: fadB (AGRI_11088, I9DR24)
  a (3S)-3-hydroxyacyl-CoA = a (2E)-enoyl-CoA + H2O [RHEA:16105]
  a (3S)-3-hydroxyacyl-CoA + NAD(+) = a 3-oxoacyl-CoA + NADH + H(+) [RHEA:22432]
  a 4-saturated-(3S)-3-hydroxyacyl-CoA = a (3E)-enoyl-CoA + H2O [RHEA:20724]
  (3S)-3-hydroxybutanoyl-CoA = (3R)-3-hydroxybutanoyl-CoA [RHEA:21760]
  a (3E)-enoyl-CoA = a 4-saturated (2E)-enoyl-CoA [RHEA:45228]
  a (3Z)-enoyl-CoA = a 4-saturated (2E)-enoyl-CoA [RHEA:45900]
Member: long-chain-acyl-CoA dehydrogenase (EC 1.3.8.8); medium-chain acyl-CoA dehydrogenase (EC 1.3.8.7). Genes: fadE (AGRI_05117, I9DTJ8), AGRI_01290 (I9P602)
  a long-chain 2,3-saturated fatty acyl-CoA + oxidized [electron-transfer flavoprotein] + H(+) = a long-chain (2E)-enoyl-CoA + reduced [electron-transfer flavoprotein] [RHEA:17721]
  a medium-chain 2,3-saturated fatty acyl-CoA + oxidized [electron-transfer flavoprotein] + H(+) = a medium-chain (2E)-enoyl-CoA + reduced [electron-transfer flavoprotein] [RHEA:14477]
Member: acetyl-CoA C-acyltransferase (EC 2.3.1.16). Genes: fadA (AGRI_11083, I9P168), fadI (AGRI_00940, I9P5U1)
  an acyl-CoA + acetyl-CoA = a 3-oxoacyl-CoA + CoA [RHEA:21564]

Pathway: fatty acid beta-oxidation (lipid metabolism) in Alishewanella agri BL06.
